A KEGG organism pathway
Organism: Acetivibrio thermocellus ATCC 27405 (Prokaryotes > Bacteria > Clostridia > Acetivibrio)
Derived from the reference map by orthology, which does not show that the pathway is active here.

## Reaction sequence 1 (genes listed for only part of it)
1) D-Glucose 1-phosphate => UDP-glucose. UTP + D-Glucose 1-phosphate <=> Diphosphate + UDP-glucose (R00289, EC 2.7.7.9). Catalysed by UTP--glucose-1-phosphate uridylyltransferase: Cthe_2183.
2) UDP-glucose => Amylose. Reaction R00292. No gene is listed for this step.
3) From the substrate of step 1: D-Glucose 1-phosphate => ADP-glucose. ATP + D-Glucose 1-phosphate <=> Diphosphate + ADP-glucose (R00948, EC 2.7.7.27). Catalysed by glucose-1-phosphate adenylyltransferase: Cthe_3166, Cthe_3167.
4) ADP-glucose => Amylose. ADP-glucose + Amylose <=> ADP + Amylose (R02421, EC 2.4.1.21). Catalysed by starch synthase: Cthe_0282, Cthe_1284.
5) Amylose <=> Starch (R02110, EC 2.4.1.18). Catalysed by 1,4-alpha-glucan branching enzyme: Cthe_2191.

## Reaction sequence 2
1) Starch => D-Glucose 1-phosphate. Starch + Orthophosphate <=> Amylose + D-Glucose 1-phosphate (R02111, EC 2.4.1.1). Catalysed by glycogen phosphorylase: Cthe_0357.
2) D-Glucose 1-phosphate <=> D-Glucose 6-phosphate (R08639, EC 5.4.2.2). Catalysed by phosphoglucomutase: Cthe_1265.

## Further reactions
  D-Glucose 1-phosphate => CDP-glucose. CTP + D-Glucose 1-phosphate <=> Diphosphate + CDP-glucose (R00956, EC 2.7.7.33). Catalysed by glucose-1-phosphate cytidylyltransferase: Cthe_2562.
  D-Glucose => D-Glucose 6-phosphate. ATP + D-Glucose <=> ADP + D-Glucose 6-phosphate (R00299, EC 2.7.1.2). Catalysed by glucokinase: Cthe_2938.
  D-Glucose 6-phosphate <=> D-Fructose 6-phosphate (R00771, EC 5.3.1.9). Catalysed by glucose-6-phosphate isomerase: Cthe_0217.
  Cellobiose => D-Glucose. Cellobiose + H2O <=> 2 D-Glucose (R00306, EC 3.2.1.21). Catalysed by beta-glucosidase: Cthe_1256; beta-glucosidase: Cthe_0212, Cthe_1428.
  Cellobiose => D-Glucose 1-phosphate + D-Glucose. Cellobiose + Orthophosphate <=> D-Glucose 1-phosphate + D-Glucose (R00952, EC 2.4.1.20). Catalysed by cellobiose phosphorylase: Cthe_0275, Cthe_2989.
  Cellulose => Cellodextrin. Cellulose + H2O <=> Cellulose + Cellodextrin (R11307, EC 3.2.1.4). Catalysed by endoglucanase: Cthe_0040, Cthe_0043, Cthe_0274, Cthe_0405, Cthe_0412, Cthe_0413, Cthe_0433, Cthe_0536, Cthe_0543, Cthe_0578, Cthe_0624, Cthe_0625, Cthe_0745, Cthe_0797, Cthe_0825, Cthe_1471, Cthe_1472, Cthe_2147, Cthe_2193, Cthe_2360, Cthe_2760, Cthe_2761, Cthe_2807, Cthe_2812, Cthe_2872.
  Cellodextrin => Cellobiose + D-Glucose. Cellodextrin + (n-2) H2O <=> (n-2) D-Glucose + Cellobiose (R02887, EC 3.2.1.21). Catalysed by beta-glucosidase: Cthe_1256; beta-glucosidase: Cthe_0212, Cthe_1428.
  Cellodextrin <=> Cellobiose (R11308, EC 3.2.1.4). Catalysed by endoglucanase: Cthe_0040, Cthe_0043, Cthe_0274, Cthe_0405, Cthe_0412, Cthe_0413, Cthe_0433, Cthe_0536, Cthe_0543, Cthe_0578, Cthe_0624, Cthe_0625, Cthe_0745, Cthe_0797, Cthe_0825, Cthe_1471, Cthe_1472, Cthe_2147, Cthe_2193, Cthe_2360, Cthe_2760, Cthe_2761, Cthe_2807, Cthe_2812, Cthe_2872.
  Starch => D-Glucose. Starch + H2O <=> D-Glucose + Starch (R01790, EC 3.2.1.3). Catalysed by glucoamylase: Cthe_1787.
  Starch <=> Dextrin + Maltose (R02112, EC 3.2.1.133). Catalysed by cyclomaltodextrinase / maltogenic alpha-amylase / neopullulanase: Cthe_0795.
  Dextrin => D-Glucose. Dextrin + H2O <=> D-Glucose + Dextrin (R01791, EC 3.2.1.3). Catalysed by glucoamylase: Cthe_1787.
  Cyclomaltodextrin => Maltodextrin. Cyclomaltodextrin + H2O <=> Maltodextrin (R03122, EC 3.2.1.54). Catalysed by cyclomaltodextrinase / maltogenic alpha-amylase / neopullulanase: Cthe_0795.
  Maltodextrin => Maltose. Maltodextrin + H2O <=> Maltose (R11262, EC 3.2.1.133). Catalysed by cyclomaltodextrinase / maltogenic alpha-amylase / neopullulanase: Cthe_0795.
  D-Fructose => D-Fructose 6-phosphate. ATP + D-Fructose <=> ADP + D-Fructose 6-phosphate (R00760, EC 2.7.1.4). Catalysed by fructokinase: Cthe_0389.
  beta-D-Glucoside => D-Glucose. beta-D-Glucoside + H2O <=> D-Glucose + ROH (R03527, EC 3.2.1.21). Catalysed by beta-glucosidase: Cthe_1256; beta-glucosidase: Cthe_0212, Cthe_1428.

The pathway described above: Starch and sucrose metabolism - Acetivibrio thermocellus ATCC 27405
KEGG pathway cth00500
Class: Metabolism > Carbohydrate metabolism

## Modules complete in this genome
  Glycogen biosynthesis, glucose-1P => glycogen/starch (M00854)
